Organism: Pseudomonas jessenii. Proteins placed by automatic annotation (unreviewed entries).

Member. Genes: FHG55_15450 (A0A5C4KVA6)
  apo-[peptidyl-carrier protein] + CoA = holo-[peptidyl-carrier protein] + adenosine 3',5'-bisphosphate + H(+) [RHEA:46228]
  apo-[aryl-carrier protein] + CoA = holo-[aryl-carrier protein] + adenosine 3',5'-bisphosphate + H(+) [RHEA:48404]
Member. Genes: SAMN04490187_5727 (A0A231GL41)
  apo-[aryl-carrier protein] + CoA = holo-[aryl-carrier protein] + adenosine 3',5'-bisphosphate + H(+) [RHEA:48404]
  apo-[peptidyl-carrier protein] + CoA = holo-[peptidyl-carrier protein] + adenosine 3',5'-bisphosphate + H(+) [RHEA:46228]

Pathway: enterobactin biosynthesis (siderophore biosynthesis) in Pseudomonas jessenii.
